Organism: Schaedlerella arabinosiphila. Proteins placed by automatic annotation (unreviewed entries).

Sub-pathway: D-glyceraldehyde 3-phosphate and beta-D-fructose 6-phosphate from D-ribose 5-phosphate and D-xylulose 5-phosphate (non-oxidative stage)
Step 2 of 3: transaldolase (EC 2.2.1.2). Genes: fsa (EBB54_19545, N2B215)
  D-sedoheptulose 7-phosphate + D-glyceraldehyde 3-phosphate = D-erythrose 4-phosphate + beta-D-fructose 6-phosphate [RHEA:17053]

Pathway: pentose phosphate pathway (carbohydrate degradation) in Schaedlerella arabinosiphila.
